A KEGG organism pathway
Organism: Gloeomargarita lithophora (Prokaryotes > Bacteria > Cyanobacteriota > Gloeomargarita)
Projected from a reference pathway through KEGG orthologs, so not all of it need apply to this organism.

## Reactions
* (Z)-But-2-ene-1,2,3-tricarboxylate <=> (2S,3R)-3-Hydroxybutane-1,2,3-tricarboxylate. (2S,3R)-3-Hydroxybutane-1,2,3-tricarboxylate <=> (Z)-But-2-ene-1,2,3-tricarboxylate + H2O (R04425, EC 4.2.1.99). Catalysed by aconitate hydratase 2 / 2-methylisocitrate dehydratase: acnB (GlitD10_0093).
* Propanoyl-CoA <=> Propionyladenylate. Propionyladenylate + CoA <=> AMP + Propanoyl-CoA (R00926, EC 6.2.1.1). Catalysed by acetyl-CoA synthetase: acs (GlitD10_0562).
* Propionyladenylate <=> Propanoate. ATP + Propanoate <=> Diphosphate + Propionyladenylate (R01354, EC 6.2.1.1). Catalysed by acetyl-CoA synthetase: acs.
* Enzyme N6-(dihydrolipoyl)lysine => Enzyme N6-(lipoyl)lysine. Enzyme N6-(dihydrolipoyl)lysine + NAD+ <=> Enzyme N6-(lipoyl)lysine + NADH + H+ (R07618, EC 1.8.1.4). Catalysed by dihydrolipoyl dehydrogenase: lpd (GlitD10_2229).
* Propanoate <=> Propanoyl phosphate. ATP + Propanoate <=> ADP + Propanoyl phosphate (R01353, EC 2.7.2.1). Catalysed by acetate kinase: ackA (GlitD10_0261).
* Acetyl-CoA => Malonyl-CoA. ATP + Acetyl-CoA + HCO3- <=> ADP + Orthophosphate + Malonyl-CoA (R00742, EC 6.4.1.2). Catalysed by acetyl-CoA carboxylase, biotin carboxylase subunit: accC (GlitD10_2727); acetyl-CoA carboxylase carboxyl transferase subunit alpha: accA (GlitD10_1101); acetyl-CoA carboxylase carboxyl transferase subunit beta: accD (GlitD10_2792); acetyl-CoA carboxylase biotin carboxyl carrier protein: bccP (GlitD10_0116).
* 2-Hydroxybutanoic acid <=> 2-Oxobutanoate. 2-Hydroxybutanoic acid + NAD+ <=> 2-Oxobutanoate + NADH + H+ (R01000, EC 1.1.1.27). Catalysed by L-lactate dehydrogenase: ldh (GlitD10_1672).

The pathway described above: Propanoate metabolism - Gloeomargarita lithophora
KEGG pathway glt00640
Class: Metabolism > Carbohydrate metabolism
